UMP biosynthesis via salvage pathway in Parafrankia irregularis

Class: Pyrimidine metabolism. Proteins placed by automatic annotation (unreviewed entries).

Other members. Genes: Ga0074812_102462 (A0A0S4QG26)
